A pathway in Rattus norvegicus.

Steps of the pathway (the order is not curated; it follows the arrows of the diagram):
1. Otx2 -> Wnt1
2. Otx2 -> Shh
3. Otx2 -> Fgf8
4. Otx2 -| Nkx2-2
5. Wnt1 -> En1
6. Wnt1 -> Lmx1b
7. Wnt1 -> Pitx3
8. Wnt1 -| Shh
9. En1 -> Th
10. Lmx1b -> Wnt1
11. Pitx3 -> Th
12. Shh -> Gbx2
13. Shh -> Gli1
14. Shh -> GLI2
15. Shh -> Lmx1a
16. Shh -> MSX1
17. Shh -> Foxa2
18. Shh -> Stat3 (dashed line)
19. Shh -| Nkx2-2
20. Gbx2 -> Shh
21. Gbx2 -> Fgf8
22. Fgf8 -> Wnt1
23. Fgf8 -> Stat3 (dashed line)
24. Stat3 -> MSX1
25. Stat3 -> Foxa2 (dashed line)
26. Stat3 -> Sox2
27. MSX1 -> Neurog2
28. MSX1 -| Nkx6-1
29. Neurog2 -> Lmx1b
30. Lmx1b -> En1
31. Lmx1b -> Pitx3
32. Foxa2 -> En1
33. Foxa2 -> Lmx1a
34. Foxa2 -> Nr4a2
35. Foxa2 -> Shh
36. Foxa2 -> Ascl1
37. Foxa2 -> Neurod1
38. Foxa2 -| Nkx2-2
39. Lmx1a -> MSX1
40. Lmx1a -> Neurog2
41. Nr4a2 -> Cdkn1c
42. Cdkn1c -| Ascl1
43. Gli1 -> Foxa2
44. En2 -> Th
45. Tgfb1 -> Shh
46. En1 -> Wnt1
47. Otx2 -> Ascl1
48. Wnt1 -> Fgf8

Also drawn, without a connecting line: Aldh1a7; Ddc; Slc6a3; Slc18a2; En2; Ret; Retinoic acid

Gene products (30): Neurod1, Otx2, Cdkn1c, En2, Lmx1b, Wnt1, Gli2, Neurog2, Msx1, Ddc, Stat3, Aldh1a7, Slc6a3, En1, Nkx2-2, Nr4a2, Th, Ascl1, Ret, Pitx3, Slc18a2, Fgf8, Nkx6-1, Gbx2, Foxa2, Lmx1a, Gli1, Shh, Sox2, Tgfb1

Small molecules: Retinoic acid

This is the pathway: Dopaminergic neurogenesis
Rattus norvegicus pathway, WikiPathways WP2855
This pathway was inferred from Homo sapiens pathway WP2855.gpml (WP2855_r141367) with a 94.0% conversion rate.
Classified as: dopamine signaling pathway

Converted to human from mouse: WP:WP1498.

Proteins on this pathway have targeted assays available via the CPTAC Assay Portal.

Diagram labels: Regionalization; Specification; Differentiation; Maturation